Organism: Mucor ambiguus. Proteins placed by automatic annotation (unreviewed entries).

Sub-pathway: dimethylallyl diphosphate from isopentenyl diphosphate
Step 1 of 1: isopentenyl-diphosphate Delta-isomerase (EC 5.3.3.2). Genes: MAM1_0003c00321 (A0A0C9LPL8)
  isopentenyl diphosphate = dimethylallyl diphosphate [RHEA:23284]

Pathway: dimethylallyl diphosphate biosynthesis (isoprenoid biosynthesis) in Mucor ambiguus.
